Carbohydrate-active enzymes of one genome, by CAZy family (locus or protein name [GenBank protein]).
Glycoside Hydrolases (GH) in 8 proteins; GlycosylTransferases (GT) in 14 proteins; Carbohydrate Esterases (CE) in 2 proteins; Carbohydrate-Binding Modules (CBM) in 6 proteins

GH13
  AWM71_05325 [AMB92732.1]
GH23
  AWM71_07110 [AMB93051.1]
GH31
  AWM71_00430 (fragment) [AMB91909.1]
GH73
  AWM71_03135 [AMB92372.1]
  AWM71_02975 [AMB92341.1]
GH73+CBM50+CBM50+CBM50+CBM50
  AWM71_04945 [AMB92661.1]
GH77
  AWM71_05320 [AMB92731.1]
GT2
  AWM71_02035 [AMB92174.1]
  AWM71_02005 [AMB92168.1]
  AWM71_02010 [AMB92169.1]
  AWM71_05930 [AMB92843.1]
  AWM71_04365 [AMB92568.1]
GT4
  AWM71_05840 [AMB92827.1]
GT28
  AWM71_00855 [AMB91985.1]
GT35
  AWM71_05285 [AMB92725.1]
GT51
  AWM71_04905 [AMB92654.1]
  AWM71_06175 [AMB92889.1]
GT119
  AWM71_01715 [AMB92116.1]
  AWM71_00710 [AMB93184.1]
GT121
  AWM71_00495 [AMB91919.1]
GTnc
  AWM71_02025 [AMB92172.1]
CE4
  AWM71_02030 [AMB92173.1]
  AWM71_01990 [AMB92165.1]
CBM34+GH13
  AWM71_05295 [AMB92727.1]
CBM50
  AWM71_01390 [AMB92056.1]
  AWM71_03445 [AMB92414.1]
CBM50+CBM50
  AWM71_00790 [AMB91972.1]
CBM50+CBM50+CBM50
  AWM71_02205 [AMB92205.1]

Together, these records describe Aerococcus christensenii CCUG28831.